A KEGG organism pathway
Organism: Gavia stellata (red-throated loon) (Eukaryotes > Animals > Birds > other Neoaves)
Projected from a reference pathway through KEGG orthologs, so not all of it need apply to this organism.
Only part of this genome's gene assignments is listed here.

Reactions:
* L-Selenocysteine => L-Alanine + Hydrogen selenide. L-Selenocysteine + Reduced acceptor <=> Hydrogen selenide + L-Alanine + Acceptor (R03599, EC 4.4.1.16). Catalysed by selenocysteine lyase: SCLY (104254763).
* Hydrogen selenide => Selenophosphoric acid. ATP + Hydrogen selenide + H2O <=> AMP + Selenophosphoric acid + Orthophosphate (R03595, EC 2.7.9.3). Catalysed by selenide, water dikinase: SEPHS1 (104251930).
* O-Phosphoseryl-tRNA(Sec) + Selenophosphoric acid => L-Selenocysteinyl-tRNA(Sec). O-Phosphoseryl-tRNA(Sec) + Selenophosphoric acid + H2O <=> L-Selenocysteinyl-tRNA(Sec) + 2 Orthophosphate (R08224, EC 2.9.1.2). Catalysed by O-phospho-L-seryl-tRNASec:L-selenocysteinyl-tRNA synthase: SEPSECS (104260484).
* Selenate => Adenylyl selenate. ATP + Selenate <=> Diphosphate + Adenylyl selenate (R04929, EC 2.7.7.4). Catalysed by 3'-phosphoadenosine 5'-phosphosulfate synthase: PAPSS2 (104253370), PAPSS1 (104262051).
* Se-Methyl-L-selenocysteine => Methaneselenol. Se-Methyl-L-selenocysteine + H2O <=> Pyruvate + Ammonia + Methaneselenol (R09366, EC 4.4.1.1, 4.4.1.13). Catalysed by kynurenine---oxoglutarate transaminase / cysteine-S-conjugate beta-lyase / glutamine---phenylpyruvate transaminase: KYAT1 (104255425), KYAT3 (104262023); cystathionine gamma-lyase: CTH (104257909).
* Se-Methyl-L-selenocysteine => Methylselenopyruvate. Se-Methyl-L-selenocysteine + 4-Methylthio-2-oxobutanoic acid <=> Methylselenopyruvate + L-Methionine (R09373, EC 2.6.1.-). Catalysed by kynurenine---oxoglutarate transaminase / cysteine-S-conjugate beta-lyase / glutamine---phenylpyruvate transaminase: KYAT1, KYAT3.
* L-Selenocystathionine => Selenohomocysteine. L-Selenocystathionine + H2O <=> Selenohomocysteine + Ammonia + Pyruvate (R04941, EC 4.4.1.13). Catalysed by kynurenine---oxoglutarate transaminase / cysteine-S-conjugate beta-lyase / glutamine---phenylpyruvate transaminase: KYAT1, KYAT3.
* Selenohomocysteine => L-Selenomethionine. Selenohomocysteine + 5-Methyltetrahydropteroyltri-L-glutamate <=> L-Selenomethionine + Tetrahydropteroyltri-L-glutamate (R09365, EC 2.1.1.13). Catalysed by 5-methyltetrahydrofolate--homocysteine methyltransferase: MTR (104255950).
* L-Selenomethionine => Methaneselenol. L-Selenomethionine + H2O <=> Methaneselenol + Ammonia + 2-Oxobutanoate (R04770, EC 4.4.1.1). Catalysed by cystathionine gamma-lyase: CTH.
* L-Selenomethionine => Selenomethionyl-tRNA(Met). ATP + L-Selenomethionine + tRNA(Met) <=> AMP + Diphosphate + Selenomethionyl-tRNA(Met) (R04773, EC 6.1.1.10). Catalysed by methionyl-tRNA synthetase: MARS2 (104250754), MARS (104264129).
* L-Seryl-tRNA(Sec) => O-Phosphoseryl-tRNA(Sec). L-Seryl-tRNA(Sec) + ATP <=> O-Phosphoseryl-tRNA(Sec) + ADP (R08223, EC 2.7.1.164). Catalysed by O-phosphoseryl-tRNA(Sec) kinase: PSTK (104260236).

Name of this pathway: Selenocompound metabolism - Gavia stellata (red-throated loon)
KEGG pathway gste00450
Class: Metabolism > Metabolism of other amino acids
